Metabolism and regulation

Organism: Brassica oleracea
Source: Plant Reactome R-BOL-2744345; GO: metabolic process (GO:0008152)

Inferred computationally, by protein orthology, from the curated rice pathway; names of forms and residue numbers follow that pathway's proteins.

Sub-pathways:
- Generation of precursor metabolites and energy
- Amino acid metabolism
- Amine and polyamine biosynthesis
- Carbohydrate metabolism
- Cofactor biosyntheses
- Detoxification
- Hormone signaling, transport, and metabolism
- Secondary metabolism
- Fatty acid and lipid metabolism
- Inorganic nutrients metabolism
- Nucleotide metabolism
- Photorespiration

Genes (sub-pathways included) (1566): Bo00534s180, Bo00703s080, Bo00751s090, Bo00795s120, Bo00805s020, Bo00852s020, Bo00891s060, Bo00915s040, Bo00955s010, Bo00975s030, Bo01073s060, Bo01130s010, Bo01163s010, Bo01234s020, Bo01485s010, Bo01827s010, Bo01907s010, Bo02248s010, Bo02353s010, Bo03839s010, Bo05413s010, Bo1g007010, Bo1g007100, Bo1g007500, Bo1g007510, Bo1g007770, Bo1g010790, Bo1g017520, Bo1g024190, Bo1g045330, Bo1g103830, Bo1g105090, Bo1g105100, Bo1g116230, Bo1g139590, Bo1g147250, Bo1g151870, Bo1g158950, Bo26984s010, Bo2g003960, Bo2g030210, Bo2g030220, Bo2g050970, Bo2g052480, Bo2g055400, Bo2g086640, Bo2g095120, Bo2g138870, Bo2g144980, Bo2g149790, Bo2g149800, Bo2g161610, Bo3g019450, Bo3g019460, Bo3g036050, Bo3g036280, Bo3g060550, Bo3g060650, Bo3g062330, Bo3g062340, Bo3g066150, Bo3g070250, Bo3g074630, Bo3g091410, Bo3g107490, Bo3g113750, Bo3g129870, Bo3g132780, Bo3g179770, Bo4g001140, Bo4g017400, Bo4g027450, Bo4g038460, Bo4g038470, Bo4g069200, Bo4g077110, Bo4g096940, Bo4g111010, Bo4g120250, Bo4g145690, Bo4g148160, Bo4g151310, Bo4g158600, Bo4g158610, Bo4g177560, Bo4g183080, Bo4g186300, Bo4g188060, Bo5g014950, Bo5g016650, Bo5g029120, Bo5g042750, Bo5g048370, Bo5g053510, Bo5g078790, Bo5g082710, Bo5g082730, Bo5g103600, Bo5g103610, Bo5g126080, Bo5g137100, Bo5g139690, Bo6g031550, Bo6g069570, Bo6g069840, Bo6g080950, Bo6g105160, Bo6g122180, Bo7g003620, Bo7g020990, Bo7g056210, Bo7g064990, Bo7g087470, Bo7g096410, Bo7g098780, Bo7g111070, Bo7g113080, Bo7g116020, Bo7g116970, Bo8g024380, Bo8g054720, Bo8g056930, Bo8g076960, Bo8g081230, Bo8g089730, Bo8g089760, Bo8g090350, Bo8g099490, Bo8g102400, Bo8g107520, Bo8g112230, Bo8g115480, Bo8g118360, Bo9g028560, Bo9g030780, Bo9g040880, Bo9g119120, Bo9g130840, Bo9g152300, Bo9g159630, Bo9g163590, Bo9g171330, Bo9g174880, Bo9g181700, LOC106292242, LOC106292450, LOC106292490, LOC106292563, LOC106292572, LOC106292576, LOC106292581, LOC106292583, LOC106292592, LOC106292604, LOC106292610, LOC106292635, LOC106292717, LOC106292759, LOC106292781, LOC106292794, LOC106292796, LOC106292830, LOC106292845, LOC106292912, LOC106293096, LOC106293138, LOC106293190, LOC106293195, LOC106293242, LOC106293353, LOC106293398, LOC106293405, LOC106293455, LOC106293567, LOC106293614, LOC106293838, LOC106293889, LOC106293894, LOC106293897, LOC106294021, LOC106294041, LOC106294077, LOC106294275, LOC106294284, LOC106294462, LOC106294563, LOC106294585, LOC106294589, LOC106294597, LOC106294614, LOC106294690, LOC106294814, LOC106294823, LOC106294824, LOC106294858, LOC106294859, LOC106294863, LOC106294968, LOC106294969, LOC106294971, LOC106294986, LOC106294993, LOC106295000, LOC106295015, LOC106295057, LOC106295065, LOC106295108, LOC106295141, LOC106295146, LOC106295174, LOC106295175, LOC106295182, LOC106295207, LOC106295210, LOC106295216, LOC106295218, LOC106295272, LOC106295275, LOC106295276, LOC106295312, LOC106295327, LOC106295340, LOC106295356, LOC106295375, LOC106295380, LOC106295384, LOC106295419, LOC106295453, LOC106295480, LOC106295510, LOC106295544, LOC106295547, LOC106295575, LOC106295578, LOC106295596, LOC106295598, LOC106295615, LOC106295669, LOC106295683, LOC106295693, LOC106295700, LOC106295709, LOC106295743, LOC106295754, LOC106295814, LOC106295842, LOC106295890, LOC106295911, LOC106295993, LOC106295997, LOC106296007, LOC106296033, LOC106296034, LOC106296049, LOC106296144, LOC106296147, LOC106296154, LOC106296166, LOC106296220, LOC106296231, LOC106296234, LOC106296260, LOC106296266, LOC106296280, LOC106296319, LOC106296346, LOC106296370, LOC106296377, LOC106296380, LOC106296384, LOC106296386, LOC106296398, LOC106296409, LOC106296410, LOC106296412, LOC106296417, LOC106296431, LOC106296445, LOC106296480, LOC106296503, LOC106296521, LOC106296539, LOC106296557, LOC106296571, LOC106296579, LOC106296593, LOC106296601, LOC106296637, LOC106296664, LOC106296685, LOC106296700, LOC106296704, LOC106296712, LOC106296734, LOC106296755, LOC106296770, LOC106296786, LOC106296817, LOC106296853, LOC106296854, LOC106296857, LOC106296864, LOC106296935, LOC106296961, LOC106296968, LOC106297054, LOC106297063, LOC106297618, LOC106297818, LOC106297898, LOC106298134, LOC106298164, LOC106298269, LOC106298272, LOC106298354, LOC106298364, LOC106298367, LOC106298400, LOC106298452, LOC106298489, LOC106298495, LOC106298579, LOC106298631, LOC106298764, LOC106298783, LOC106298793, LOC106298819, LOC106298827, LOC106298858, LOC106298905, LOC106299009, LOC106299018, LOC106299021, LOC106299036, LOC106299039, LOC106299248, LOC106299255, LOC106299351, LOC106299425, LOC106299485, LOC106299657, LOC106299768, LOC106299882, LOC106299916, LOC106299942, LOC106299943, LOC106299995, LOC106300000, LOC106300020, LOC106300027, LOC106300040, LOC106300045, LOC106300047, LOC106300050, LOC106300060, LOC106300064, LOC106300082, LOC106300109, LOC106300115, LOC106300127, LOC106300136, LOC106300202, LOC106300203, LOC106300234, LOC106300240, LOC106300254, LOC106300273, LOC106300296, LOC106300322, LOC106300357, LOC106300401, LOC106300440, LOC106300467, LOC106300485, LOC106300504, LOC106300510, LOC106300516, LOC106300535, LOC106300544, LOC106300546, LOC106300607, LOC106300639, LOC106300646, LOC106300685, LOC106300708, LOC106300810, LOC106300824, LOC106300829, LOC106300861, LOC106300878, LOC106300883, LOC106300891, LOC106300915, LOC106300935, LOC106300963, LOC106300979, LOC106301026, LOC106301033, LOC106301071, LOC106301097, LOC106301110, LOC106301124, LOC106301138, LOC106301149, LOC106301196, LOC106301220, LOC106301221, LOC106301233, LOC106301245, LOC106301257, LOC106301286, LOC106301287, LOC106301296, LOC106301297, LOC106301298, LOC106301303, LOC106301330, LOC106301336, LOC106301364, LOC106301368, LOC106301419, LOC106301431, LOC106301452, LOC106301483, LOC106301496, LOC106301498, LOC106301499, LOC106301519, LOC106301527, LOC106301555, LOC106301631, LOC106301636, LOC106301645, LOC106301665, LOC106301717, LOC106301728, LOC106301761, LOC106301814, LOC106301818, LOC106301827, LOC106301832, LOC106301865, LOC106301951, LOC106301971, LOC106301997, LOC106302007, LOC106302011, LOC106302061, LOC106302120, LOC106302128, LOC106302184, LOC106302185, LOC106302204, LOC106302258, LOC106302353, LOC106302431, LOC106302664, LOC106302675, LOC106302706, LOC106302756, LOC106302779, LOC106303498, LOC106303507, LOC106303518, LOC106303557, LOC106303578, LOC106303581, LOC106303588, LOC106303662, LOC106303708, LOC106303721, LOC106303734, LOC106303780, LOC106303826, LOC106303953, LOC106303989, LOC106304121, LOC106304130, LOC106304267, LOC106304286, LOC106304317, LOC106304342, LOC106304463, LOC106304466, LOC106304473, LOC106304497, LOC106304599, LOC106304601, LOC106304614, LOC106304727, LOC106304863, LOC106304899, LOC106305012, LOC106305063, LOC106305178, LOC106305201, LOC106305226, LOC106305269, LOC106305289, LOC106305564, LOC106305628, LOC106305800, LOC106305801, LOC106305805, LOC106305825, LOC106305868, LOC106305870, LOC106305897, LOC106305904, LOC106305964, LOC106305965, LOC106305979, LOC106305990, LOC106306028, LOC106306052, LOC106306069, LOC106306075, LOC106306142, LOC106306189, LOC106306198, LOC106306243, LOC106306290, LOC106306306, LOC106306309, LOC106306322, LOC106306330, LOC106306342, LOC106306380, LOC106306406, LOC106306456, LOC106306485, LOC106306495, LOC106306503, LOC106306547, LOC106306583, LOC106306586, LOC106306608, LOC106306610, LOC106306618, LOC106306623, LOC106306637, LOC106306669, LOC106306675, LOC106306679, LOC106306726, LOC106306752, LOC106306776, LOC106306798, LOC106306799, LOC106306804, LOC106306807, LOC106306808, LOC106306863, LOC106306876, LOC106306931, LOC106306968, LOC106306971, LOC106306993, LOC106307006, LOC106307008, LOC106307016, LOC106307035, LOC106307041, LOC106307058, LOC106307062, LOC106307072, LOC106307079, LOC106307183, LOC106307185, LOC106307196, LOC106307230, LOC106307255, LOC106307258, LOC106307280, LOC106307311, LOC106307314, LOC106307327, LOC106307353, LOC106307369, LOC106307405, LOC106307449, LOC106307494, LOC106307537, LOC106307555, LOC106307570, LOC106307576, LOC106307590, LOC106307600, LOC106307602, LOC106307631, LOC106307634, LOC106307643, LOC106307675, LOC106307676, LOC106307715, LOC106307716, LOC106307745, LOC106307813, LOC106307917, LOC106307941, LOC106307944, LOC106307984, LOC106308014, LOC106308033, LOC106308044, LOC106308126, LOC106308165, LOC106308229, LOC106308242, LOC106308248, LOC106308255, LOC106308267, LOC106308291, LOC106308323, LOC106308436, LOC106308443, LOC106308688, LOC106308792, LOC106308811, LOC106308824, LOC106308914, LOC106308916, LOC106308926, LOC106308985, LOC106309010, LOC106309106, LOC106309119, LOC106309164, LOC106309252, LOC106309285, LOC106309309, LOC106309416, LOC106309460, LOC106309503, LOC106309536, LOC106309559, LOC106309608, LOC106309610, LOC106309644, LOC106309653, LOC106309680, LOC106309681, LOC106309682, LOC106309696, LOC106309697, LOC106309727, LOC106309736, LOC106309799, LOC106309852, LOC106309925, LOC106309961, LOC106310053, LOC106310173, LOC106310246, LOC106310317, LOC106310389, LOC106310409, LOC106310455, LOC106310471, LOC106310476, LOC106310539, LOC106310556, LOC106310570, LOC106310609, LOC106310661, LOC106310667, LOC106310776, LOC106310790, LOC106310825, LOC106310844, LOC106310902, LOC106310917, LOC106310923, LOC106310962, LOC106310978, LOC106311028, LOC106311363, LOC106311364, LOC106311411, LOC106311430, LOC106311455, LOC106311568, LOC106311593, LOC106311613, LOC106311632, LOC106311669, LOC106311702, LOC106311717, LOC106311742, LOC106311744, LOC106311754, LOC106311773, LOC106311804, LOC106311850, LOC106311870, LOC106311873, LOC106311895, LOC106311899, LOC106311903, LOC106311920, LOC106311933, LOC106311934, LOC106311944, LOC106311991, LOC106312012, LOC106312014, LOC106312034, LOC106312056, LOC106312081, LOC106312120, LOC106312128, LOC106312132, LOC106312135, LOC106312157, LOC106312167, LOC106312216, LOC106312222, LOC106312228, LOC106312265, LOC106312284, LOC106312288, LOC106312314, LOC106312330, LOC106312395, LOC106312397, LOC106312417, LOC106312454, LOC106312458, LOC106312468, LOC106312482, LOC106312494, LOC106312498, LOC106312526, LOC106312553, LOC106312564, LOC106312572, LOC106312587, LOC106312595, LOC106312603, LOC106312633, LOC106312669, LOC106312674, LOC106312678, LOC106312703, LOC106312725, LOC106312730, LOC106312732, LOC106312745, LOC106312746, LOC106312784, LOC106312838, LOC106312877, LOC106312970, LOC106312982, LOC106312998, LOC106313022, LOC106313030, LOC106313046, LOC106313063, LOC106313146, LOC106313154, LOC106313207, LOC106313218, LOC106313219, LOC106313237, LOC106313246, LOC106313263, LOC106313290, LOC106313308, LOC106313322, LOC106313325, LOC106313328, LOC106313349, LOC106313365, LOC106313409, LOC106313415, LOC106313440, LOC106313467, LOC106313514, LOC106313526, LOC106313559, LOC106313579, LOC106313582, LOC106313625, LOC106313645, LOC106313700, LOC106313714, LOC106313733, LOC106313738, LOC106313767, LOC106313784, LOC106313790, LOC106313827, LOC106313856, LOC106313881, LOC106313882, LOC106313925, LOC106313985, LOC106313990, LOC106313996, LOC106314017, LOC106314490, LOC106314501, LOC106314589, LOC106314681, LOC106314817, LOC106315075, LOC106315232, LOC106315306, LOC106315334, LOC106315343, LOC106315408, LOC106315428, LOC106315447, LOC106315463, LOC106315503, LOC106315519, LOC106315573, LOC106315620, LOC106315633, LOC106315692, LOC106315698, LOC106315709, LOC106315739, LOC106315781, LOC106315914, LOC106315937, LOC106315996, LOC106316002, LOC106316021, LOC106316095, LOC106316121, LOC106316160, LOC106316203, LOC106316264, LOC106316274, LOC106316376, LOC106316392, LOC106316397, LOC106316405, LOC106316465, LOC106316599, LOC106316612, LOC106316674, LOC106316789, LOC106316806, LOC106316828, LOC106316927, LOC106316934, LOC106316943, LOC106316954, LOC106317031, LOC106317063, LOC106317084, LOC106317141, LOC106317156, LOC106317268, LOC106317347, LOC106317439, LOC106317491, LOC106317854, LOC106317861, LOC106317871, LOC106317884, LOC106317904, LOC106317959, LOC106317985, LOC106317999, LOC106318001, LOC106318055, LOC106318106, LOC106318113, LOC106318155, LOC106318159, LOC106318182, LOC106318208, LOC106318243, LOC106318259, LOC106318281, LOC106318288, LOC106318305, LOC106318311, LOC106318315, LOC106318356, LOC106318381, LOC106318390, LOC106318433, LOC106318445, LOC106318460, LOC106318473, LOC106318526, LOC106318547, LOC106318577, LOC106318619, LOC106318620, LOC106318626, LOC106318630, LOC106318636, LOC106318637, LOC106318647, LOC106318648, LOC106318655, LOC106318656, LOC106318657, LOC106318743, LOC106318761, LOC106318780, LOC106318787, LOC106318807, LOC106318812, LOC106318844, LOC106318857, LOC106318862, LOC106318869, LOC106318885, LOC106318919, LOC106318929, LOC106318931, LOC106318940, LOC106318945, LOC106318953, LOC106318954, LOC106318998, LOC106319023, LOC106319040, LOC106319050, LOC106319066, LOC106319075, LOC106319113, LOC106319126, LOC106319134, LOC106319151, LOC106319154, LOC106319159, LOC106319188, LOC106319198, LOC106319219, LOC106319248, LOC106319260, LOC106319268, LOC106319276, LOC106319290, LOC106319307, LOC106319314, LOC106319350, LOC106319363, LOC106319364, LOC106319375, LOC106319391, LOC106319404, LOC106319443, LOC106319461, LOC106319473, LOC106319578, LOC106319592, LOC106319595, LOC106319730, LOC106319770, LOC106319868, LOC106320081, LOC106320147, LOC106320151, LOC106320163, LOC106320184, LOC106320293, LOC106320295, LOC106320392, LOC106320405, LOC106320480, LOC106320546, LOC106320564, LOC106320587, LOC106320629, LOC106320738, LOC106320967, LOC106321253, LOC106321320, LOC106321335, LOC106321340, LOC106321389, LOC106321537, LOC106321579, LOC106321854, LOC106322060, LOC106322162, LOC106322443, LOC106322450, LOC106322468, LOC106322505, LOC106322507, LOC106322516, LOC106322544, LOC106322546, LOC106322548, LOC106322572, LOC106322583, LOC106322586, LOC106322595, LOC106322610, LOC106322655, LOC106322658, LOC106322682, LOC106322688, LOC106322712, LOC106322738, LOC106322740, LOC106322748, LOC106322806, LOC106322832, LOC106322839, LOC106322920, LOC106322929, LOC106322981, LOC106322984, LOC106322999, LOC106323006, LOC106323048, LOC106323095, LOC106323201, LOC106323462, LOC106323640, LOC106323645, LOC106323744, LOC106323857, LOC106323887, LOC106324059, LOC106324183, LOC106324352, LOC106324500, LOC106324602, LOC106324627, LOC106324637, LOC106324681, LOC106324731, LOC106324732, LOC106324757, LOC106324770, LOC106324790, LOC106324865, LOC106324888, LOC106324892, LOC106325108, LOC106325109, LOC106325117, LOC106325144, LOC106325228, LOC106325393, LOC106325491, LOC106325524, LOC106325576, LOC106325609, LOC106325660, LOC106325691, LOC106325710, LOC106325793, LOC106325814, LOC106325825, LOC106325843, LOC106325916, LOC106325990, LOC106326014, LOC106326018, LOC106326068, LOC106326219, LOC106326445, LOC106326489, LOC106326515, LOC106326734, LOC106326767, LOC106326785, LOC106326884, LOC106326885, LOC106326934, LOC106326938, LOC106326971, LOC106327001, LOC106327005, LOC106327032, LOC106327035, LOC106327042, LOC106327048, LOC106327057, LOC106327062, LOC106327064, LOC106327122, LOC106327154, LOC106327230, LOC106327267, LOC106327270, LOC106327314, LOC106327327, LOC106327343, LOC106327347, LOC106327357, LOC106327383, LOC106327384, LOC106327501, LOC106327514, LOC106327550, LOC106327565, LOC106327567, LOC106327581, LOC106327582, LOC106327594, LOC106327621, LOC106327645, LOC106327684, LOC106327710, LOC106327744, LOC106327760, LOC106327768, LOC106327770, LOC106327779, LOC106327858, LOC106327868, LOC106327879, LOC106327880, LOC106327894, LOC106327911, LOC106327919, LOC106327926, LOC106327927, LOC106327971, LOC106327984, LOC106327994, LOC106328013, LOC106328025, LOC106328027, LOC106328066, LOC106328077, LOC106328090, LOC106328110, LOC106328178, LOC106328179, LOC106328208, LOC106328228, LOC106328247, LOC106328251, LOC106328254, LOC106328257, LOC106328266, LOC106328310, LOC106328312, LOC106328331, LOC106328352, LOC106328386, LOC106328405, LOC106328411, LOC106328442, LOC106328475, LOC106328518, LOC106328519, LOC106328523, LOC106328550, LOC106328601, LOC106328613, LOC106328644, LOC106328666, LOC106328683, LOC106328688, LOC106328735, LOC106328742, LOC106328747, LOC106328762, LOC106328800, LOC106328801, LOC106328802, LOC106328821, LOC106328829, LOC106328836, LOC106328842, LOC106328862, LOC106328867, LOC106328891, LOC106328899, LOC106328945, LOC106328957, LOC106329010, LOC106329014, LOC106329077, LOC106329084, LOC106329085, LOC106329111, LOC106329139, LOC106329150, LOC106329170, LOC106329213, LOC106329249, LOC106329252, LOC106329263, LOC106329295, LOC106329301, LOC106329314, LOC106329435, LOC106329505, LOC106329576, LOC106330006, LOC106330044, LOC106330848, LOC106330945, LOC106331273, LOC106331281, LOC106331291, LOC106331407, LOC106331433, LOC106331470, LOC106331480, LOC106331490, LOC106331513, LOC106331565, LOC106331616, LOC106331744, LOC106331756, LOC106331766, LOC106331785, LOC106331834, LOC106331840, LOC106331863, LOC106331870, LOC106331884, LOC106331886, LOC106332002, LOC106332004, LOC106332023, LOC106332088, LOC106332189, LOC106332232, LOC106332273, LOC106332286, LOC106332403, LOC106332469, LOC106332503, LOC106332530, LOC106332538, LOC106332542, LOC106332590, LOC106332625, LOC106332727, LOC106332876, LOC106332882, LOC106333072, LOC106333077, LOC106333209, LOC106333226, LOC106333257, LOC106333274, LOC106333305, LOC106333367, LOC106333603, LOC106333679, LOC106333790, LOC106333812, LOC106333817, LOC106334045, LOC106334256, LOC106334400, LOC106334407, LOC106334422, LOC106334440, LOC106334464, LOC106334599, LOC106334634, LOC106334638, LOC106334764, LOC106334784, LOC106334809, LOC106334811, LOC106334812, LOC106334840, LOC106334844, LOC106334854, LOC106334895, LOC106334931, LOC106334940, LOC106334941, LOC106334942, LOC106335120, LOC106335129, LOC106335155, LOC106335182, LOC106335236, LOC106335251, LOC106335253, LOC106335335, LOC106335348, LOC106335352, LOC106335357, LOC106335384, LOC106335408, LOC106335427, LOC106335428, LOC106335431, LOC106335490, LOC106335496, LOC106335498, LOC106335507, LOC106335591, LOC106335598, LOC106335609, LOC106335618, LOC106335699, LOC106335700, LOC106335742, LOC106335764, LOC106335787, LOC106335822, LOC106335833, LOC106335847, LOC106335860, LOC106335866, LOC106335900, LOC106335907, LOC106335952, LOC106335953, LOC106336018, LOC106336023, LOC106336031, LOC106336038, LOC106336043, LOC106336052, LOC106336069, LOC106336071, LOC106336076, LOC106336077, LOC106336085, LOC106336115, LOC106336117, LOC106336128, LOC106336134, LOC106336139, LOC106336146, LOC106336151, LOC106336155, LOC106336164, LOC106336190, LOC106336199, LOC106336209, LOC106336260, LOC106336315, LOC106336333, LOC106336357, LOC106336370, LOC106336396, LOC106336455, LOC106336463, LOC106336470, LOC106336480, LOC106336521, LOC106336554, LOC106336587, LOC106336594, LOC106336604, LOC106336609, LOC106336640, LOC106336660, LOC106336680, LOC106336727, LOC106336744, LOC106336746, LOC106336757, LOC106336768, LOC106336795, LOC106336855, LOC106336906, LOC106336916, LOC106336970, LOC106336983, LOC106337055, LOC106337130, LOC106337138, LOC106337155, LOC106337156, LOC106337172, LOC106337201, LOC106337220, LOC106337302, LOC106337315, LOC106337328, LOC106337335, LOC106337353, LOC106337354, LOC106337409, LOC106337418, LOC106337426, LOC106337435, LOC106337499, LOC106337532, LOC106337536, LOC106337552, LOC106337574, LOC106337668, LOC106338032, LOC106338072, LOC106338264, LOC106338331, LOC106338829, LOC106339331, LOC106339333, LOC106339334, LOC106339340, LOC106339344, LOC106339382, LOC106339421, LOC106339467, LOC106339483, LOC106339495, LOC106339520, LOC106339578, LOC106339636, LOC106339673, LOC106339684, LOC106339724, LOC106339961, LOC106339986, LOC106340205, LOC106340208, LOC106340238, LOC106340279, LOC106340301, LOC106340336, LOC106340346, LOC106340511, LOC106340599, LOC106340613, LOC106340718, LOC106340863, LOC106341091, LOC106341173, LOC106341178, LOC106341219, LOC106341229, LOC106341307, LOC106341369, LOC106341371, LOC106341384, LOC106341591, LOC106341726, LOC106341727, LOC106341740, LOC106341871, LOC106341907, LOC106341936, LOC106341944, LOC106341984, LOC106342001, LOC106342005, LOC106342006, LOC106342067, LOC106342073, LOC106342103, LOC106342114, LOC106342122, LOC106342153, LOC106342161, LOC106342166, LOC106342172, LOC106342174, LOC106342175, LOC106342200, LOC106342202, LOC106342265, LOC106342268, LOC106342271, LOC106342294, LOC106342295, LOC106342336, LOC106342398, LOC106342405, LOC106342414, LOC106342425, LOC106342431, LOC106342461, LOC106342469, LOC106342476, LOC106342490, LOC106342503, LOC106342512, LOC106342520, LOC106342526, LOC106342542, LOC106342543, LOC106342568, LOC106342575, LOC106342616, LOC106342634, LOC106342635, LOC106342652, LOC106342670, LOC106342679, LOC106342684, LOC106342708, LOC106342709, LOC106342711, LOC106342736, LOC106342756, LOC106342767, LOC106342798, LOC106342808, LOC106342828, LOC106342833, LOC106342856, LOC106342871, LOC106342873, LOC106342878, LOC106342891, LOC106342917, LOC106342923, LOC106342948, LOC106342989, LOC106343005, LOC106343006, LOC106343009, LOC106343010, LOC106343064, LOC106343072, LOC106343089, LOC106343096, LOC106343113, LOC106343135, LOC106343146, LOC106343207, LOC106343216, LOC106343290, LOC106343305, LOC106343336, LOC106343370, LOC106343424, LOC106343461, LOC106343494, LOC106343519, LOC106343538, LOC106343586, LOC106343671, LOC106343689, LOC106343712, LOC106343720, LOC106343728, LOC106343730, LOC106343735, LOC106343737, LOC106343757, LOC106343764, LOC106343768, LOC106343782, LOC106343827, LOC106343841, LOC106343849, LOC106343866, LOC106343869, LOC106343876, LOC106343905, LOC106343979, LOC106344016, LOC106344020, LOC106344027, LOC106344046, LOC106344082, LOC106344092, LOC106344117, LOC106344136, LOC106344307, LOC106344521, LOC106344608, LOC106344732, LOC106344891, LOC106344960
Oryza sativa Japonica Group genes: CPK13, CPK5, RBOHE, RBOHF